A KEGG organism pathway
Organism: Bradyrhizobium japonicum E109 (Prokaryotes > Bacteria > Alphaproteobacteria > Bradyrhizobium)
The steps and any description are KEGG's general ones. This genome's genes are matched to them by orthology.

Genes:
- RN69_01940: RNA pyrophosphohydrolase [K08311; EC 3.6.1.-]
- RN69_01945: RNA pyrophosphohydrolase [K08311; EC 3.6.1.-]
- RN69_26695: ribonuclease [K08300; EC 3.1.26.12]
- eno (RN69_23990): enolase [K01689; EC 4.2.1.11]
- RN69_03850: polynucleotide phosphorylase/polyadenylase [K00962; EC 2.7.7.8]
- RN69_40580: RNA helicase [K11927; EC 5.6.2.7]
- RN69_22335: ribonuclease R [K12573; EC 3.1.13.1]
- RN69_20380: DEAD/DEAH box helicase [K05592; EC 5.6.2.7]
- RN69_01235: ATP-dependent DNA helicase RecQ [K03654; EC 5.6.2.4]
- RN69_02955: transcription termination factor Rho [K03628]
- RN69_23330: beta-lactamase [K12574; EC 3.1.-.-]
- dnaK (RN69_03170): molecular chaperone DnaK [K04043]
- groEL (RN69_15475): molecular chaperone GroEL [K04077; EC 5.6.1.7]
- groEL (RN69_37845): molecular chaperone GroEL [K04077; EC 5.6.1.7]
- groEL (RN69_08675): molecular chaperone GroEL [K04077; EC 5.6.1.7]
- groEL (RN69_09955): molecular chaperone GroEL [K04077; EC 5.6.1.7]
- groEL (RN69_29840): molecular chaperone GroEL [K04077; EC 5.6.1.7]
- groEL (RN69_19995): molecular chaperone GroEL [K04077; EC 5.6.1.7]
- RN69_25580: RNA-binding protein Hfq [K03666]
- RN69_27575: polyphosphate kinase [K00937; EC 2.7.4.1]
- RN69_33720: polyphosphate kinase [K22468; EC 2.7.4.34]
- RN69_16550: polyphosphate kinase [K22468; EC 2.7.4.34]
- RN69_35685: poly(A) polymerase [K00970; EC 2.7.7.19]

This pathway is RNA degradation - Bradyrhizobium japonicum E109.
KEGG pathway bjp03018
Class: Genetic Information Processing > Folding, sorting and degradation
